L-arginine biosynthesis in Pseudomonas corrugata

Class: Amino-acid biosynthesis. Proteins placed by automatic annotation (unreviewed entries).

Sub-pathway: N(2)-acetyl-L-ornithine from L-glutamate
Step 1 of 4: amino-acid N-acetyltransferase (EC 2.3.1.1). Genes: argA (ALQ77_04920, A0A3M3EXB5)
  L-glutamate + acetyl-CoA = N-acetyl-L-glutamate + CoA + H(+) [RHEA:24292]
Step 1 of 4: amino-acid N-acetyltransferase (EC 2.3.1.1); glutamate N-acetyltransferase (EC 2.3.1.35). Genes: argJ (ALQ77_03363, A0A3M3EV24)
  L-glutamate + acetyl-CoA = N-acetyl-L-glutamate + CoA + H(+) [RHEA:24292]
  N(2)-acetyl-L-ornithine + L-glutamate = N-acetyl-L-glutamate + L-ornithine [RHEA:15349]
Step 2 of 4: acetylglutamate kinase (EC 2.7.2.8). Genes: argB (ALQ77_03802, A0A3M3ECE1)
  N-acetyl-L-glutamate + ATP = N-acetyl-L-glutamyl 5-phosphate + ADP [RHEA:14629]
Step 3 of 4: N-acetyl-gamma-glutamyl-phosphate reductase (EC 1.2.1.38). Genes: argC (ALQ77_01402, A0A3M3E862)
  N-acetyl-L-glutamate 5-semialdehyde + phosphate + NADP(+) = N-acetyl-L-glutamyl 5-phosphate + NADPH + H(+) [RHEA:21588]
Step 4 of 4: acetylornithine transaminase (EC 2.6.1.11). Genes: argD (ALQ77_03508, A0A3M3EWK8), argD (ALQ77_00226, A0A3M3EYF2)
  N(2)-acetyl-L-ornithine + 2-oxoglutarate = N-acetyl-L-glutamate 5-semialdehyde + L-glutamate [RHEA:18049]

Sub-pathway: carbamoyl phosphate from bicarbonate
Step 1 of 1: carbamoyl-phosphate synthase (glutamine-hydrolyzing) (EC 6.3.5.5). Genes: carA (ALQ77_04302, A0A3M3ERB4)
  hydrogencarbonate + L-glutamine + 2 ATP + H2O = carbamoyl phosphate + L-glutamate + 2 ADP + phosphate + 2 H(+) [RHEA:18633]
  L-glutamine + H2O = L-glutamate + NH4(+) [RHEA:15889]
Step 1 of 1: carbamoyl-phosphate synthase (glutamine-hydrolyzing) (EC 6.3.5.5); carbamoyl-phosphate synthase (ammonia) (EC 6.3.4.16). Genes: carB (ALQ77_04303, A0A3M3ERR2)
  hydrogencarbonate + L-glutamine + 2 ATP + H2O = carbamoyl phosphate + L-glutamate + 2 ADP + phosphate + 2 H(+) [RHEA:18633]
  hydrogencarbonate + NH4(+) + 2 ATP = carbamoyl phosphate + 2 ADP + phosphate + 2 H(+) [RHEA:18029]

Sub-pathway: L-arginine from L-ornithine and carbamoyl phosphate
Step 2 of 3: argininosuccinate synthase (EC 6.3.4.5). Genes: argG (ALQ77_03438, A0A3M3EUT8)
  L-citrulline + L-aspartate + ATP = 2-(N(omega)-L-arginino)succinate + AMP + diphosphate + H(+) [RHEA:10932]
Step 3 of 3: argininosuccinate lyase (EC 4.3.2.1). Genes: argH (ALQ77_01885, A0A3M3EX31)
  2-(N(omega)-L-arginino)succinate = fumarate + L-arginine [RHEA:24020]
